Coenzyme A biosynthesis in Adlercreutzia muris

Class: Cofactor biosynthesis. Proteins placed by automatic annotation (unreviewed entries).

Sub-pathway: CoA from (R)-pantothenate
Step 1 of 5: pantothenate kinase (EC 2.7.1.33). Genes: coaX (F8D48_10885, A0A7C8BSV8), coaX (F8D48_03650, A0A7C8BT31)
  (R)-pantothenate + ATP = (R)-4'-phosphopantothenate + ADP + H(+) [RHEA:16373]
Step 3 of 5: phosphopantothenoylcysteine decarboxylase (EC 4.1.1.36); phosphopantothenate--cysteine ligase (CTP) (EC 6.3.2.5). Genes: coaBC (F8D48_09390, A0A7C8BQ78)
  N-[(R)-4-phosphopantothenoyl]-L-cysteine + H(+) = (R)-4'-phosphopantetheine + CO2 [RHEA:16793]
  (R)-4'-phosphopantothenate + L-cysteine + CTP = N-[(R)-4-phosphopantothenoyl]-L-cysteine + CMP + diphosphate + H(+) [RHEA:19397]
Step 4 of 5: pantetheine-phosphate adenylyltransferase (EC 2.7.7.3). Genes: coaD (F8D48_03305, A0A7C8BWY6)
  (R)-4'-phosphopantetheine + ATP + H(+) = 3'-dephospho-CoA + diphosphate [RHEA:19801]
Step 5 of 5: dephospho-CoA kinase (EC 2.7.1.24). Genes: coaE (F8D48_06390, A0A7C8FLF8)
  3'-dephospho-CoA + ATP = ADP + CoA + H(+) [RHEA:18245]
